A KEGG organism pathway
Organism: Lysinibacillus varians (Prokaryotes > Bacteria > Bacilli > Lysinibacillus)
Genes are placed on KEGG's reference pathway by orthology. The organism may not use every step.

[Reaction sequence 1 (genes listed for only part of it)]
1) L-Aspartate => 4-Phospho-L-aspartate. ATP + L-Aspartate <=> ADP + 4-Phospho-L-aspartate (R00480, EC 2.7.2.4). Catalysed by aspartate kinase: T479_17160, T479_13125.
2) 4-Phospho-L-aspartate => L-Aspartate 4-semialdehyde. L-Aspartate 4-semialdehyde + Orthophosphate + NADP+ <=> 4-Phospho-L-aspartate + NADPH + H+ (R02291, EC 1.2.1.11). Catalysed by aspartate-semialdehyde dehydrogenase: T479_05345.
3) L-Aspartate 4-semialdehyde <=> L-Homoserine. L-Homoserine + NAD+ <=> L-Aspartate 4-semialdehyde + NADH + H+ (R01773, EC 1.1.1.3). Catalysed by homoserine dehydrogenase: T479_01940. Alternatively: L-Homoserine + NADP+ <=> L-Aspartate 4-semialdehyde + NADPH + H+ (R01775, EC 1.1.1.3). Catalysed by homoserine dehydrogenase: T479_01940.
4) L-Homoserine <=> O-Succinyl-L-homoserine. Succinyl-CoA + L-Homoserine <=> CoA + O-Succinyl-L-homoserine (R01777, EC 2.3.1.46). Catalysed by homoserine O-succinyltransferase/O-acetyltransferase: T479_10565.
5) O-Succinyl-L-homoserine => L-Cystathionine. O-Succinyl-L-homoserine + L-Cysteine <=> L-Cystathionine + Succinate (R03260, EC 2.5.1.48). Catalysed by cystathionine gamma-synthase: T479_13720.
6) From the product of step 3: L-Homoserine => O-Phospho-L-homoserine. ATP + L-Homoserine <=> ADP + O-Phospho-L-homoserine (R01771, EC 2.7.1.39). Catalysed by homoserine kinase: T479_21675.
7) O-Phospho-L-homoserine => L-Cystathionine. Reaction R13363. No gene is listed for this step.
8) L-Cystathionine => L-Homocysteine. L-Cystathionine + H2O <=> L-Homocysteine + Ammonia + Pyruvate (R01286, EC 4.4.1.13). Catalysed by cysteine-S-conjugate beta-lyase: T479_13725; cysteine-S-conjugate beta-lyase: T479_18415.
9) L-Homocysteine => L-Methionine. 5-Methyltetrahydrofolate + L-Homocysteine <=> Tetrahydrofolate + L-Methionine (R00946, EC 2.1.1.13). Catalysed by 5-methyltetrahydrofolate--homocysteine methyltransferase: T479_21090; methionine synthase / methylenetetrahydrofolate reductase (NADH): T479_21095. Alternatively: 5-Methyltetrahydropteroyltri-L-glutamate + L-Homocysteine <=> Tetrahydropteroyltri-L-glutamate + L-Methionine (R04405, EC 2.1.1.14). Catalysed by 5-methyltetrahydropteroyltriglutamate--homocysteine methyltransferase: T479_09420.

[Reaction sequence 2]
1) L-Serine <=> O-Acetyl-L-serine. L-Serine + Acetyl-CoA <=> O-Acetyl-L-serine + CoA (R00586, EC 2.3.1.30). Catalysed by serine O-acetyltransferase: T479_23055.
2) O-Acetyl-L-serine + Hydrogen sulfide => L-Cysteine. O-Acetyl-L-serine + Hydrogen sulfide <=> L-Cysteine + Acetate (R00897, EC 2.5.1.47). Catalysed by cysteine synthase: T479_00475, T479_15400.

[Reaction sequence 3 (genes listed for only part of it)]
1) L-Methionine => S-Adenosyl-L-methionine. Orthophosphate + Diphosphate + S-Adenosyl-L-methionine <=> ATP + L-Methionine + H2O (R00177, EC 2.5.1.6). Catalysed by S-adenosylmethionine synthetase: T479_17990.
2) S-Adenosyl-L-methionine => S-Adenosyl-L-homocysteine. Reaction R10404. No gene is listed for this step.
3) S-Adenosyl-L-homocysteine => S-Ribosyl-L-homocysteine. S-Adenosyl-L-homocysteine + H2O <=> S-Ribosyl-L-homocysteine + Adenine (R00194, EC 3.2.2.9). Catalysed by adenosylhomocysteine nucleosidase: T479_15625.
4) S-Ribosyl-L-homocysteine => L-Homocysteine. S-Ribosyl-L-homocysteine <=> (S)-4,5-Dihydroxypentane-2,3-dione + L-Homocysteine (R01291, EC 4.4.1.21). Catalysed by S-ribosylhomocysteine lyase: T479_06070.
5) L-Homocysteine => L-Cystathionine. Reaction R10305. No gene is listed for this step.
6) L-Cystathionine <=> L-Cysteine. Reaction R01001. No gene is listed for this step.

[Further reactions]
  5'-Methylthioadenosine => 5-Methylthio-D-ribose. 5'-Methylthioadenosine + H2O <=> Adenine + 5-Methylthio-D-ribose (R01401, EC 3.2.2.9). Catalysed by adenosylhomocysteine nucleosidase: T479_15625.
  5'-Methylthioadenosine => S-Methyl-5-thio-D-ribose 1-phosphate. 5'-Methylthioadenosine + Orthophosphate <=> Adenine + S-Methyl-5-thio-D-ribose 1-phosphate (R01402, EC 2.4.2.28). Catalysed by purine-nucleoside/S-methyl-5'-thioadenosine phosphorylase / adenosine deaminase: T479_07725.
  2-Hydroxy-3-keto-5-methylthiopentenyl-1-phosphate => 1,2-Dihydroxy-5-(methylthio)pent-1-en-3-one. 2-Hydroxy-3-keto-5-methylthiopentenyl-1-phosphate + H2O <=> 1,2-Dihydroxy-5-(methylthio)pent-1-en-3-one + Orthophosphate (R07394, EC 3.1.3.87). Catalysed by 2-hydroxy-3-keto-5-methylthiopentenyl-1-phosphate phosphatase: mtnX (T479_21680).
  4-Methylthio-2-oxobutanoic acid <=> L-Methionine. L-Glutamine + 4-Methylthio-2-oxobutanoic acid <=> 2-Oxoglutaramate + L-Methionine (R12507, EC 2.6.1.117). Catalysed by L-glutamine---4-(methylsulfanyl)-2-oxobutanoate aminotransferase: T479_02295.
  S-Adenosyl-L-methionine => S-Adenosyl-L-homocysteine. S-Adenosyl-L-methionine + DNA cytosine <=> S-Adenosyl-L-homocysteine + 5-Methylcytosine in DNA (R04858, EC 2.1.1.37). Catalysed by DNA (cytosine-5)-methyltransferase 1: T479_19185, T479_19055.
  Methanethiol => L-Methionine. O-Acetyl-L-homoserine + Methanethiol <=> L-Methionine + Acetate (R00651, EC 2.5.1.49). Catalysed by O-acetylhomoserine (thiol)-lyase: T479_01930.
  L-Homoserine => O-Acetyl-L-homoserine. Acetyl-CoA + L-Homoserine <=> CoA + O-Acetyl-L-homoserine (R01776, EC 2.3.1.31). Catalysed by homoserine O-succinyltransferase/O-acetyltransferase: T479_10565.
  O-Acetyl-L-homoserine => L-Homocysteine. O-Acetyl-L-homoserine + Hydrogen sulfide <=> L-Homocysteine + Acetate (R01287, EC 2.5.1.49). Catalysed by O-acetylhomoserine (thiol)-lyase: T479_01930.
  O-Acetyl-L-homoserine => L-Homocysteine. O-Acetyl-L-homoserine + Thiosulfate + Thioredoxin + H+ <=> L-Homocysteine + Sulfite + Thioredoxin disulfide + Acetate (R02026). Catalysed by cystathionine gamma-synthase: T479_13720; O-acetylhomoserine (thiol)-lyase: T479_01930.
  O-Acetyl-L-homoserine => L-Cystathionine. O-Acetyl-L-homoserine + L-Cysteine <=> L-Cystathionine + Acetate (R03217, EC 2.5.1.48). Catalysed by cystathionine gamma-synthase: T479_13720.
  O-Succinyl-L-homoserine => 2-Oxobutanoate. O-Succinyl-L-homoserine + H2O <=> 2-Oxobutanoate + Succinate + Ammonia (R00999, EC 2.5.1.48). Catalysed by cystathionine gamma-synthase: T479_13720.
  2-Oxobutanoate <=> (S)-2-Aminobutanoate. (S)-2-Aminobutanoate + 2-Oxoglutarate <=> 2-Oxobutanoate + L-Glutamate (R10991, EC 2.6.1.42). Catalysed by branched-chain amino acid aminotransferase: T479_06420.
  O-Succinyl-L-homoserine => L-Homocysteine. O-Succinyl-L-homoserine + Hydrogen sulfide <=> L-Homocysteine + Succinate (R01288, EC 2.5.1.48). Catalysed by cystathionine gamma-synthase: T479_13720.
  L-Cysteine <=> Pyruvate. L-Cysteine + H2O <=> Hydrogen sulfide + Pyruvate + Ammonia (R00782, EC 4.4.1.13). Catalysed by cysteine-S-conjugate beta-lyase: T479_13725; cysteine-S-conjugate beta-lyase: T479_18415.
  3-Sulfino-L-alanine => 3-Sulfinylpyruvate. 3-Sulfino-L-alanine + 2-Oxoglutarate <=> 3-Sulfinylpyruvate + L-Glutamate (R02619, EC 2.6.1.1). Catalysed by aspartate aminotransferase: T479_08125.
  Mercaptopyruvate => Pyruvate. Mercaptopyruvate + Thioredoxin <=> Hydrogen sulfide + Pyruvate + Thioredoxin disulfide (R03105, EC 2.8.1.2). Catalysed by thiosulfate/3-mercaptopyruvate sulfurtransferase: T479_08395.
  L-Cysteine <=> Mercaptopyruvate. L-Cysteine + 2-Oxoglutarate <=> Mercaptopyruvate + Glutamate (R00896, EC 2.6.1.1). Catalysed by aspartate aminotransferase: T479_08125.
  L-Cysteate <=> 3-Sulfopyruvate. L-Cysteate + 2-Oxoglutarate <=> 3-Sulfopyruvate + L-Glutamate (R02433, EC 2.6.1.1). Catalysed by aspartate aminotransferase: T479_08125.
  L-Cysteine <=> D-Cysteine (R00903, EC 5.1.1.10). Catalysed by amino-acid racemase: T479_09290.
  L-Cystine => Thiocysteine. L-Cystine + H2O <=> Pyruvate + Ammonia + Thiocysteine (R02408, EC 4.4.1.13). Catalysed by cysteine-S-conjugate beta-lyase: T479_13725; cysteine-S-conjugate beta-lyase: T479_18415.
  L-Serine => Dehydroalanine. L-Serine <=> Dehydroalanine + H2O (R00590, EC 4.3.1.17). Catalysed by L-serine dehydratase: T479_04855, T479_04860.
  O-Phospho-L-serine <=> 3-Phosphonooxypyruvate. O-Phospho-L-serine + 2-Oxoglutarate <=> 3-Phosphonooxypyruvate + L-Glutamate (R04173, EC 2.6.1.52). Catalysed by phosphoserine aminotransferase: T479_14920.
  3-Phosphonooxypyruvate <=> 3-Phospho-D-glycerate. 3-Phospho-D-glycerate + NAD+ <=> 3-Phosphonooxypyruvate + NADH + H+ (R01513, EC 1.1.1.95). Catalysed by D-3-phosphoglycerate dehydrogenase / 2-oxoglutarate reductase: T479_19625.
  O-Phospho-L-serine => L-Cysteine. O-Phospho-L-serine + Hydrogen sulfide <=> L-Cysteine + Orthophosphate (R07274, EC 2.5.1.47). Catalysed by cysteine synthase: T479_00475, T479_15400.
  L-Methionine S-oxide => L-Methionine. L-Methionine + Thioredoxin disulfide + H2O <=> L-Methionine S-oxide + Thioredoxin (R02025, EC 1.8.4.14). Catalysed by L-methionine (R)-S-oxide reductase: T479_17665.
  (2R)-3-Sulfolactate <=> 3-Sulfopyruvate. (2R)-3-Sulfolactate + NAD+ <=> 3-Sulfopyruvate + NADH + H+ (R07136, EC 1.1.1.37). Catalysed by malate dehydrogenase: T479_08305, T479_17510.

[Compounds on the reference map, across all species]
S-Adenosyl-L-methionine; S-Adenosyl-L-homocysteine; Pyruvate; L-Alanine; L-Aspartate; Glutathione; Sulfate; L-Serine; L-Methionine; Sulfite; L-Cysteine; 2-Oxobutanoate; L-Homocysteine; 5'-Methylthioadenosine; 3-Phospho-D-glycerate; L-Homoserine; Hydrogen sulfide; Methanethiol; L-Aspartate 4-semialdehyde; L-Cystine; L-Cysteate; 3-Sulfino-L-alanine; D-Cysteine; Mercaptopyruvate; O-Acetyl-L-serine; O-Phospho-L-serine; O-Acetyl-L-homoserine; O-Succinyl-L-homoserine; S-Adenosylmethioninamine; 4-Methylthio-2-oxobutanoic acid; 1-Aminocyclopropane-1-carboxylate; L-Homocystine; Thiocysteine; Dehydroalanine; L-Cystathionine; (S)-2-Aminobutanoate; L-Methionine S-oxide; 4-Phospho-L-aspartate; 5-Methylthio-D-ribose; N-Formylmethionine; 3-Phosphonooxypyruvate; S-Inosyl-L-homocysteine; S-Ribosyl-L-homocysteine; S-Methyl-5-thio-D-ribose 1-phosphate; S-Methyl-5-thio-D-ribulose 1-phosphate; Nicotianamine; Aminoacyl-L-methionine; S-Glutathionyl-L-cysteine; 3-Sulfinylpyruvate; 3-Sulfopyruvate; 3-Mercaptolactate; S-Sulfo-L-cysteine; Ethylene; 3-(Methylthio)propanoate; Sulfur dioxide; 1-Deoxy-D-xylulose 5-phosphate; HSO3-; (S)-3-Sulfolactate; (2R)-3-Sulfolactate; 1,2-Dihydroxy-5-(methylthio)pent-1-en-3-one; 2,3-Diketo-5-methylthiopentyl-1-phosphate; 2-Hydroxy-3-keto-5-methylthiopentenyl-1-phosphate; N-Acyl-L-homoserine lactone; 5'-S-Methyl-5'-thioinosine; gamma-L-Glutamyl-L-2-aminobutyrate; Ophthalmate; S-Methyl-1-thio-D-xylulose 5-phosphate

Name of this pathway: Cysteine and methionine metabolism - Lysinibacillus varians
KEGG pathway lgy00270
Class: Metabolism > Amino acid metabolism

Cysteine and methionine are sulfur-containing amino acids. Cysteine is synthesized from serine through different pathways in different organism groups. In bacteria and plants, cysteine is converted from serine (via acetylserine) by transfer of hydrogen sulfide. In animals, methionine-derived homocysteine is used as sulfur source and its condensation product with serine (cystathionine) is converted to cysteine. Cysteine is metabolized to pyruvate in multiple routes. Methionine is an essential amino acid, which animals cannot synthesize. In bacteria and plants, methionine is synthesized from aspartate. S-Adenosylmethionine (SAM), synthesized from methionine and ATP, is a methyl group donor in many important transfer reactions including DNA methylation for regulation of gene expression. SAM may also be used to regenerate methionine in the methionine salvage pathway.

[Modules complete in this genome]
  Cysteine biosynthesis, serine => cysteine (M00021)
  Methionine biosynthesis, aspartate => homoserine => methionine (M00017)

[Related pathways]
  Glycolysis / Gluconeogenesis; Alanine, aspartate and glutamate metabolism; Glycine, serine and threonine metabolism; Valine, leucine and isoleucine biosynthesis; Taurine and hypotaurine metabolism; Glutathione metabolism; Pyruvate metabolism; Propanoate metabolism; Pantothenate and CoA biosynthesis; Terpenoid backbone biosynthesis; Sulfur metabolism
